Organism: Oryza sativa ssp. indica
Source: MapMan bin assignment (PLAZA 5.0)

Subunit alpha (1):
OsR498G0307330500.01

Subunit beta (1):
OsR498G0407656600.01

MapMan bin: Amino acid metabolism > degradation > branched-chain amino acid > acyl-CoA dehydrogenase oxidation > ETF electron transfer flavoprotein heterodimer
Identifier: 4.2.7.8.1
Parent bin: Amino acid metabolism > degradation > branched-chain amino acid > acyl-CoA dehydrogenase oxidation
Child terms with annotated genes: Amino acid metabolism > degradation > branched-chain amino acid > acyl-CoA dehydrogenase oxidation > ETF electron transfer flavoprotein heterodimer > subunit alpha (1); Amino acid metabolism > degradation > branched-chain amino acid > acyl-CoA dehydrogenase oxidation > ETF electron transfer flavoprotein heterodimer > subunit beta (1)
